Organism: Rotaria magnacalcarata. Proteins placed by automatic annotation (unreviewed entries).

Sub-pathway: isopentenyl diphosphate from (R)-mevalonate
Step 1 of 3: mevalonate kinase (EC 2.7.1.36). Genes: OVN521_LOCUS22752 (A0A819X1T3)
  (R)-mevalonate + ATP = (R)-5-phosphomevalonate + ADP + H(+) [RHEA:17065]

Not placed at a step:
Other members. Genes: OVN521_LOCUS14981 (A0A816SIV5), OVN521_LOCUS12976 (A0A819LCG5)

Pathway: isopentenyl diphosphate biosynthesis via mevalonate pathway (isoprenoid biosynthesis) in Rotaria magnacalcarata.
